Clusters of the STRING functional association network
Organism: Hyaloperonospora arabidopsidis Emoy2
Each line gives the genes, then the name.

M4B8F5_HYAAE, M4B8Q9_HYAAE, M4BM84_HYAAE, M4BSB0_HYAAE, M4BVI7_HYAAE -> Beta-tubulin binding, and CAP Gly-rich domain
M4B195_HYAAE, M4B196_HYAAE, M4B470_HYAAE, M4B674_HYAAE, M4BA09_HYAAE, M4BJH9_HYAAE, M4BJP6_HYAAE, M4BKT1_HYAAE, M4BNU2_HYAAE, M4BW45_HYAAE, M4BXV9_HYAAE, M4BZI4_HYAAE, M4BZK6_HYAAE, M4C2L7_HYAAE -> Mixed, incl. Glycosyltransferase, GlcNAc, and Detection of abiotic stimulus
M4B195_HYAAE, M4B196_HYAAE, M4BA09_HYAAE, M4BJP6_HYAAE, M4BKT1_HYAAE, M4BXV9_HYAAE, M4BZI4_HYAAE -> Detection of abiotic stimulus, and NFACT, RNA-binding domain
M4B470_HYAAE, M4B674_HYAAE, M4BNU2_HYAAE, M4BW45_HYAAE, M4BZK6_HYAAE, M4C2L7_HYAAE -> Glycosyltransferase, GlcNAc, and Armadillo
M4B450_HYAAE, M4B451_HYAAE, M4B6E6_HYAAE, M4BN86_HYAAE, M4BUQ2_HYAAE, M4C4M5_HYAAE -> Mixed, incl. TLDc domain, and RUN domain superfamily
M4B1J2_HYAAE, M4B1J4_HYAAE, M4B382_HYAAE, M4B4C0_HYAAE, M4B4S9_HYAAE, M4B6S9_HYAAE, M4B7Q7_HYAAE, M4B7Y0_HYAAE, M4B8N7_HYAAE, M4B904_HYAAE, M4BBH6_HYAAE, M4BBW0_HYAAE, M4BE41_HYAAE, M4BF72_HYAAE, M4BG35_HYAAE, M4BG36_HYAAE, M4BG37_HYAAE, M4BH61_HYAAE, M4BIV8_HYAAE, M4BM37_HYAAE, M4BMU0_HYAAE, M4BMU5_HYAAE, M4BMU8_HYAAE, M4BMU9_HYAAE, M4BMV1_HYAAE, M4BNP7_HYAAE, M4BNP8_HYAAE, M4BQ06_HYAAE, M4BQ07_HYAAE, M4BRF4_HYAAE, M4BU79_HYAAE, M4BU80_HYAAE, M4BUV6_HYAAE, M4BW73_HYAAE, M4BWA2_HYAAE, M4BWQ9_HYAAE, M4BWV7_HYAAE, M4BWV8_HYAAE, M4BY44_HYAAE, M4BYU8_HYAAE, M4C0X2_HYAAE, M4C2V8_HYAAE, M4C394_HYAAE, M4C5A2_HYAAE, M4C689_HYAAE -> Mixed, incl. glucose-6-phosphate 1-epimerase activity, and Nucleotide-sugar transmembrane transport
M4B1J2_HYAAE, M4B1J4_HYAAE, M4B382_HYAAE, M4B4C0_HYAAE, M4B4S9_HYAAE, M4B7Q7_HYAAE, M4B8N7_HYAAE, M4B904_HYAAE, M4BBH6_HYAAE, M4BBW0_HYAAE, M4BE41_HYAAE, M4BG35_HYAAE, M4BG36_HYAAE, M4BG37_HYAAE, M4BH61_HYAAE, M4BIV8_HYAAE, M4BM37_HYAAE, M4BMU0_HYAAE, M4BMU5_HYAAE, M4BMU8_HYAAE, M4BMU9_HYAAE, M4BMV1_HYAAE, M4BNP7_HYAAE, M4BNP8_HYAAE, M4BQ06_HYAAE, M4BQ07_HYAAE, M4BRF4_HYAAE, M4BU79_HYAAE, M4BU80_HYAAE, M4BW73_HYAAE, M4BWA2_HYAAE, M4BWQ9_HYAAE, M4BWV7_HYAAE, M4BWV8_HYAAE, M4BY44_HYAAE, M4BYU8_HYAAE, M4C2V8_HYAAE, M4C394_HYAAE, M4C5A2_HYAAE, M4C689_HYAAE -> Mixed, incl. glucose-6-phosphate 1-epimerase activity, and Nucleotide-sugar transmembrane transport
M4B1J2_HYAAE, M4B1J4_HYAAE, M4B382_HYAAE, M4B4C0_HYAAE, M4B7Q7_HYAAE, M4B8N7_HYAAE, M4B904_HYAAE, M4BBW0_HYAAE, M4BE41_HYAAE, M4BG35_HYAAE, M4BG36_HYAAE, M4BG37_HYAAE, M4BH61_HYAAE, M4BIV8_HYAAE, M4BMU0_HYAAE, M4BMU5_HYAAE, M4BMU8_HYAAE, M4BMU9_HYAAE, M4BMV1_HYAAE, M4BNP7_HYAAE, M4BNP8_HYAAE, M4BQ06_HYAAE, M4BQ07_HYAAE, M4BW73_HYAAE, M4BWA2_HYAAE, M4BWQ9_HYAAE, M4BWV7_HYAAE, M4BWV8_HYAAE, M4BYU8_HYAAE, M4C2V8_HYAAE, M4C5A2_HYAAE, M4C689_HYAAE -> Mixed, incl. glucose-6-phosphate 1-epimerase activity, and tRNA 3-trailer cleavage, endonucleolytic
M4B1J2_HYAAE, M4B1J4_HYAAE, M4B382_HYAAE, M4B4C0_HYAAE, M4B7Q7_HYAAE, M4BE41_HYAAE, M4BG35_HYAAE, M4BG36_HYAAE, M4BG37_HYAAE, M4BMU0_HYAAE, M4BMU5_HYAAE, M4BMU9_HYAAE, M4BMV1_HYAAE, M4BNP7_HYAAE, M4BNP8_HYAAE, M4BWA2_HYAAE, M4BWV7_HYAAE, M4BWV8_HYAAE, M4C5A2_HYAAE, M4C689_HYAAE -> glucose-6-phosphate 1-epimerase activity, and tRNA 3-trailer cleavage, endonucleolytic
M4B1J2_HYAAE, M4B1J4_HYAAE, M4B382_HYAAE, M4B4C0_HYAAE, M4B7Q7_HYAAE, M4BE41_HYAAE, M4BG35_HYAAE, M4BG36_HYAAE, M4BMU0_HYAAE, M4BMU5_HYAAE, M4BMU9_HYAAE, M4BNP7_HYAAE, M4BNP8_HYAAE, M4BWA2_HYAAE, M4C5A2_HYAAE -> tRNA 3-trailer cleavage, endonucleolytic, and glucose-6-phosphate 1-epimerase activity
M4B1J2_HYAAE, M4B1J4_HYAAE, M4B4C0_HYAAE, M4B7Q7_HYAAE, M4BNP7_HYAAE, M4BNP8_HYAAE, M4C5A2_HYAAE -> tRNA 3-trailer cleavage, endonucleolytic, and Single-stranded DNA endodeoxyribonuclease activity
M4B8N7_HYAAE, M4B904_HYAAE, M4BBW0_HYAAE, M4BH61_HYAAE, M4BIV8_HYAAE, M4BQ06_HYAAE, M4BQ07_HYAAE, M4BW73_HYAAE, M4BWQ9_HYAAE, M4BYU8_HYAAE, M4C2V8_HYAAE -> Sugar phosphate transporter domain, and Transport of nucleotide sugars
M4B904_HYAAE, M4BBW0_HYAAE, M4BIV8_HYAAE, M4BW73_HYAAE, M4C2V8_HYAAE -> Nucleotide-sugar transmembrane transport
M4B4S9_HYAAE, M4BM37_HYAAE, M4BRF4_HYAAE, M4BU80_HYAAE, M4BY44_HYAAE -> UDP-galactose transmembrane transport, and Phosphate transport (Pho88)
M4B1P3_HYAAE, M4B2K7_HYAAE, M4B5K7_HYAAE, M4B649_HYAAE, M4B673_HYAAE, M4B9P2_HYAAE, M4B9S7_HYAAE, M4BA15_HYAAE, M4BAX7_HYAAE, M4BDA6_HYAAE, M4BI37_HYAAE, M4BJ74_HYAAE, M4BLD9_HYAAE, M4BTG9_HYAAE, M4BTX5_HYAAE, M4BTX6_HYAAE, M4BV13_HYAAE, M4BX58_HYAAE, M4BY31_HYAAE, M4C4V9_HYAAE -> Mixed, incl. Protein present in Fab1, YOTB, Vac1, and EEA1, and Serine-threonine/tyrosine-protein kinase, catalytic domain
M4B6S9_HYAAE, M4B7Y0_HYAAE, M4BF72_HYAAE, M4BUV6_HYAAE, M4C0X2_HYAAE -> Mixed, incl. Phosphate bond hydrolysis by NUDT proteins, and Protein of unknown function (DUF3522)
M4B2V3_HYAAE, M4B3T6_HYAAE, M4B9Q2_HYAAE, M4B9Q3_HYAAE, M4BDQ2_HYAAE, M4BDQ3_HYAAE, M4BEP9_HYAAE, M4BEQ0_HYAAE, M4BEQ1_HYAAE, M4BH64_HYAAE, M4BIZ0_HYAAE, M4BS66_HYAAE, M4BVN6_HYAAE, M4BVN7_HYAAE, M4C664_HYAAE -> Mixed, incl. OTU-like cysteine protease, and tRNA-guanine transglycosylation
M4B2V3_HYAAE, M4B3T6_HYAAE, M4BEP9_HYAAE, M4BEQ1_HYAAE, M4BIZ0_HYAAE -> OTU-like cysteine protease, and The RING-variant domain is a C4HC3 zinc-finger like motif found in a number of cellular and viral proteins. Some of these proteins have been shown both in vivo and in vitro to have ubiquitin E3 ligase activity.
M4B9Q2_HYAAE, M4B9Q3_HYAAE, M4BDQ2_HYAAE, M4BDQ3_HYAAE, M4BH64_HYAAE, M4BS66_HYAAE, M4C664_HYAAE -> Mixed, incl. Dimerisation domain of Zinc Transporter, and OTU-like cysteine protease
M4B6D3_HYAAE, M4B6Z3_HYAAE, M4B829_HYAAE, M4B830_HYAAE, M4BBC0_HYAAE, M4BLY9_HYAAE, M4BLZ0_HYAAE, M4BMJ9_HYAAE, M4BNL4_HYAAE, M4BQG1_HYAAE, M4BUU8_HYAAE, M4BVK2_HYAAE, M4C136_HYAAE -> Mixed, incl. TatD related DNase, and Alanine racemase, N-terminal
M4B829_HYAAE, M4B830_HYAAE, M4BLY9_HYAAE, M4BLZ0_HYAAE, M4BMJ9_HYAAE, M4C136_HYAAE -> TatD related DNase, and Alanine racemase, N-terminal
M4B1W0_HYAAE, M4B1W7_HYAAE, M4B654_HYAAE, M4B870_HYAAE, M4BCD7_HYAAE, M4BD54_HYAAE, M4BGD7_HYAAE, M4BGF2_HYAAE, M4BH49_HYAAE, M4BKW9_HYAAE, M4BPL6_HYAAE, M4BTA1_HYAAE, M4BTH9_HYAAE, M4BV07_HYAAE, M4BV35_HYAAE, M4BY56_HYAAE, M4BY57_HYAAE, M4BZF9_HYAAE, M4C1B3_HYAAE, M4C2B5_HYAAE, M4C2T6_HYAAE, M4C2T7_HYAAE, M4C6P5_HYAAE, M4C706_HYAAE -> Mixed, incl. O-methyltransferase activity, and Integral membrane protein GPR137
M4BD54_HYAAE, M4BH49_HYAAE, M4BKW9_HYAAE, M4BPL6_HYAAE, M4BTA1_HYAAE, M4BV07_HYAAE, M4BV35_HYAAE, M4BY56_HYAAE, M4BY57_HYAAE, M4C2B5_HYAAE, M4C6P5_HYAAE, M4C706_HYAAE -> Mixed, incl. Protein-L-isoaspartate(D-aspartate) O-methyltransferase, and Cytoplasmic microtubule
M4BD54_HYAAE, M4BPL6_HYAAE, M4BV07_HYAAE, M4BV35_HYAAE, M4C706_HYAAE -> Cytoplasmic microtubule, and N-glycan antennae elongation in the medial/trans-Golgi
M4B1W0_HYAAE, M4B1W7_HYAAE, M4B654_HYAAE, M4B870_HYAAE, M4BCD7_HYAAE, M4BGD7_HYAAE, M4BGF2_HYAAE, M4BTH9_HYAAE, M4BZF9_HYAAE, M4C1B3_HYAAE, M4C2T6_HYAAE, M4C2T7_HYAAE -> Mixed, incl. Integral membrane protein GPR137, and mRNA methylation
M4B1W0_HYAAE, M4B654_HYAAE, M4BCD7_HYAAE, M4BGD7_HYAAE, M4BTH9_HYAAE -> Mixed, incl. Cell leading edge, and mRNA methylation
M4B870_HYAAE, M4BGF2_HYAAE, M4C1B3_HYAAE, M4C2T6_HYAAE, M4C2T7_HYAAE -> Integral membrane protein GPR137, and Thioredoxin-like fold
M4B395_HYAAE, M4B9S2_HYAAE, M4BCK5_HYAAE, M4BCY8_HYAAE, M4BE23_HYAAE, M4BKD4_HYAAE, M4BKD5_HYAAE, M4BNY1_HYAAE, M4BRC3_HYAAE, M4BTM4_HYAAE, M4BUN4_HYAAE, M4BYE4_HYAAE, M4BZH0_HYAAE, M4C042_HYAAE, M4C043_HYAAE, M4C5Q0_HYAAE, M4C655_HYAAE -> SNARE associated Golgi protein, and Protein palmitoylation
M4B9S2_HYAAE, M4BCK5_HYAAE, M4BE23_HYAAE, M4BKD4_HYAAE, M4BKD5_HYAAE, M4BNY1_HYAAE, M4BRC3_HYAAE, M4BTM4_HYAAE, M4BUN4_HYAAE, M4BZH0_HYAAE, M4C043_HYAAE, M4C5Q0_HYAAE -> SNARE associated Golgi protein, and Protein palmitoylation
M4BCK5_HYAAE, M4BE23_HYAAE, M4BNY1_HYAAE, M4BTM4_HYAAE, M4BUN4_HYAAE, M4C5Q0_HYAAE -> Transmembrane protein TMEM64, and Protein palmitoylation
M4B1S3_HYAAE, M4B3E3_HYAAE, M4B4P0_HYAAE, M4B5M6_HYAAE, M4B8T8_HYAAE, M4BAD1_HYAAE, M4BEQ5_HYAAE, M4BHP0_HYAAE, M4BMK0_HYAAE, M4BPC3_HYAAE, M4BSI0_HYAAE, M4BTN7_HYAAE, M4BTY9_HYAAE, M4BZU5_HYAAE, M4BZU6_HYAAE, M4C0Z9_HYAAE, M4C4F7_HYAAE, M4C701_HYAAE -> Mixed, incl. Surfactant metabolism, and Storage vacuole
M4B1S3_HYAAE, M4B4P0_HYAAE, M4B5M6_HYAAE, M4BAD1_HYAAE, M4BEQ5_HYAAE, M4BHP0_HYAAE, M4BMK0_HYAAE, M4BSI0_HYAAE, M4BTN7_HYAAE, M4BZU5_HYAAE, M4BZU6_HYAAE, M4C701_HYAAE -> Mixed, incl. Surfactant metabolism, and Storage vacuole
M4BEQ5_HYAAE, M4BMK0_HYAAE, M4BSI0_HYAAE, M4BTN7_HYAAE, M4BZU6_HYAAE -> Surfactant metabolism, and Storage vacuole
M4B3E3_HYAAE, M4B8T8_HYAAE, M4BPC3_HYAAE, M4BTY9_HYAAE, M4C0Z9_HYAAE, M4C4F7_HYAAE -> Mixed, incl. Nickel cation binding, and Asparagine synthase
M4B1R8_HYAAE, M4B213_HYAAE, M4B237_HYAAE, M4B264_HYAAE, M4B265_HYAAE, M4B499_HYAAE, M4B5D4_HYAAE, M4B616_HYAAE, M4B6P9_HYAAE, M4B8U1_HYAAE, M4B8V2_HYAAE, M4B971_HYAAE, M4B9X2_HYAAE, M4BBE6_HYAAE, M4BC75_HYAAE, M4BCH8_HYAAE, M4BHJ3_HYAAE, M4BIU2_HYAAE, M4BNQ6_HYAAE, M4BVG1_HYAAE, M4BVH1_HYAAE, M4BVH3_HYAAE, M4BXT4_HYAAE, M4BYF2_HYAAE, M4BYF3_HYAAE, M4BZ20_HYAAE, M4C458_HYAAE, M4C459_HYAAE -> Mixed, incl. Protein of unknown function DUF726, and Protein-disulfide reductase (NAD(P)) activity
M4B5D4_HYAAE, M4B616_HYAAE, M4B6P9_HYAAE, M4B8U1_HYAAE, M4BBE6_HYAAE, M4BHJ3_HYAAE, M4BIU2_HYAAE, M4BNQ6_HYAAE, M4BXT4_HYAAE, M4BYF2_HYAAE, M4BYF3_HYAAE, M4C458_HYAAE, M4C459_HYAAE -> Mixed, incl. TMEM14 family, and PHAF1/Protein broad-minded
M4B616_HYAAE, M4BBE6_HYAAE, M4BHJ3_HYAAE, M4BIU2_HYAAE, M4BXT4_HYAAE -> Sulfur compound transport, and Nucleotide transport
M4B213_HYAAE, M4B264_HYAAE, M4B265_HYAAE, M4B499_HYAAE, M4B8V2_HYAAE, M4B971_HYAAE, M4B9X2_HYAAE, M4BVG1_HYAAE, M4BVH1_HYAAE, M4BVH3_HYAAE -> Protein-disulfide reductase (NAD(P)) activity, and Protein of unknown function DUF726
M4B499_HYAAE, M4B8V2_HYAAE, M4B971_HYAAE, M4B9X2_HYAAE, M4BVG1_HYAAE -> Thioredoxin-disulfide reductase activity, and Thioredoxin domain-containing protein 17-like
M4B2P8_HYAAE, M4B2Q9_HYAAE, M4B2W2_HYAAE, M4B414_HYAAE, M4B4X4_HYAAE, M4B960_HYAAE, M4BEU7_HYAAE, M4BFY2_HYAAE, M4BGX1_HYAAE, M4BIF7_HYAAE, M4BP78_HYAAE, M4BR65_HYAAE, M4BTA0_HYAAE, M4BVL4_HYAAE, M4BXR3_HYAAE, M4C0L8_HYAAE, M4C1R4_HYAAE, M4C227_HYAAE, M4C5R7_HYAAE, M4C6R3_HYAAE -> Mixed, incl. Transcription factor RKD-like, and Guanylate-binding protein, C-terminal domain
